Organism: Sphingomonas parva (ex Maeng et al. 2020). Proteins placed by automatic annotation (unreviewed entries).

Sub-pathway: D-glyceraldehyde 3-phosphate and beta-D-fructose 6-phosphate from D-ribose 5-phosphate and D-xylulose 5-phosphate (non-oxidative stage)
Step 2 of 3: transaldolase (EC 2.2.1.2). Genes: fsa (E2493_17515, A0A4Y8ZRD7)
  D-sedoheptulose 7-phosphate + D-glyceraldehyde 3-phosphate = D-erythrose 4-phosphate + beta-D-fructose 6-phosphate [RHEA:17053]

Sub-pathway: D-ribulose 5-phosphate from D-glucose 6-phosphate (oxidative stage)
Step 1 of 3: glucose-6-phosphate dehydrogenase (NADP(+)) (EC 1.1.1.49); glucose-6-phosphate dehydrogenase [NAD(P)(+)] (EC 1.1.1.363). Genes: zwf (E2493_09520, A0A4Y8ZTM2)
  D-glucose 6-phosphate + NADP(+) = 6-phospho-D-glucono-1,5-lactone + NADPH + H(+) [RHEA:15841]
Step 2 of 3: 6-phosphogluconolactonase (EC 3.1.1.31). Genes: pgl (E2493_05240, A0A4Y8ZWX3)
  6-phospho-D-glucono-1,5-lactone + H2O = 6-phospho-D-gluconate + H(+) [RHEA:12556]

Pathway: pentose phosphate pathway (carbohydrate degradation) in Sphingomonas parva (ex Maeng et al. 2020).
